Myo-inositol biosynthesis in Papilio machaon

Class: Polyol metabolism. Proteins placed by automatic annotation (unreviewed entries).

Sub-pathway: myo-inositol from D-glucose 6-phosphate
Step 1 of 2: inositol-3-phosphate synthase (EC 5.5.1.4). Genes: RR48_10427 (A0A194R539)
  D-glucose 6-phosphate = 1D-myo-inositol 3-phosphate [RHEA:10716]
Step 2 of 2: inositol-phosphate phosphatase (EC 3.1.3.25). Genes: RR48_01370 (A0A0N1INM7)
  a myo-inositol phosphate + H2O = myo-inositol + phosphate [RHEA:24056]
